Amino acid biosynthesis

Organism: Galdieria sulphuraria
Source: Plant Reactome R-GSU-5655122; GO: amino acid biosynthetic process (GO:0008652)

Inferred computationally, by protein orthology, from the curated rice pathway; names of forms and residue numbers follow that pathway's proteins.

Part of: Amino acid metabolism
Contains the pathways:
- Alanine biosynthesis III
- Beta-alanine biosynthesis I
- Beta-alanine biosynthesis II
- Arginine biosynthesis
- Arginine biosynthesis II (acetyl cycle)
- Arginine degradation
- Asparagine biosynthesis
- Asparagine biosynthesis III
- Aspartate biosynthesis I
- Canavanine biosynthesis
- Citrulline biosynthesis
- Cysteine biosynthesis I
- Glutamate biosynthesis I
- Glutamate biosynthesis V
- Glutamine biosynthesis I
- Glycine biosynthesis I
- Histidine biosynthesis I
- Homoserine biosynthesis
- Isoleucine biosynthesis from threonine
- Leucine biosynthesis
- Lysine biosynthesis I
- Lysine biosynthesis II
- Lysine biosynthesis VI
- Methionine biosynthesis II
- Ornithine biosynthesis
- Phenylalanine biosynthesis I
- Tryptophan biosynthesis
- Proline biosynthesis I
- Proline biosynthesis V (from arginine)
- Threonine biosynthesis from homoserine
- Valine biosynthesis
- Chorismate biosynthesis

Genes (sub-pathways included) (65): Gasu_01510, Gasu_03710, Gasu_04390, Gasu_04650, Gasu_05610, Gasu_05650, Gasu_05770, Gasu_05900, Gasu_09130, Gasu_11210, Gasu_11580, Gasu_12380, Gasu_12950, Gasu_13460, Gasu_15490, Gasu_16620, Gasu_17150, Gasu_17210, Gasu_18020, Gasu_20860, Gasu_21370, Gasu_21930, Gasu_22040, Gasu_24200, Gasu_24750, Gasu_25400, Gasu_25800, Gasu_26260, Gasu_26990, Gasu_27980, Gasu_29240, Gasu_30450, Gasu_30780, Gasu_31420, Gasu_31800, Gasu_34920, Gasu_37790, Gasu_38180, Gasu_39250, Gasu_39510, Gasu_39960, Gasu_40050, Gasu_40250, Gasu_40650, Gasu_40690, Gasu_43310, Gasu_43500, Gasu_43930, Gasu_44560, Gasu_45380, Gasu_45520, Gasu_45590, Gasu_45950, Gasu_48120, Gasu_48300, Gasu_48740, Gasu_48810, Gasu_49900, Gasu_51770, Gasu_53750, Gasu_54140, Gasu_55090, Gasu_58490, Gasu_62990, Gasu_64640